AGORA2 Neisseria cinerea ATCC 14685: Lipopolysaccharide biosynthesis
Organism: Neisseria cinerea ATCC 14685
30 reactions and 17 genes.
Reactions are grouped by the subsystem they have in other AGORA2 strains.

reaction | equation | compartment | EC | gene rule | PMID
KDOPSr: 3-deoxy-D-manno-octulosonic-acid 8-phosphate synthease, reversible | D-Arabinose 5-phosphate + H2O + Phosphoenolpyruvate <=> 3-Deoxy-D-manno-octulosonate 8-phosphate + phosphate | cytoplasm | 2.5.1.55 | g.2181.peg.1822 | -
KDOPP: 3-deoxy-manno-octulosonate-8-phosphatase | H2O + 3-Deoxy-D-manno-octulosonate 8-phosphate => 3-Deoxy-D-manno-2-octulosonate + phosphate | cytoplasm | 3.1.3.45 | g.2181.peg.1019 | -
KDOCT2: 3-deoxy-manno-octulosonate cytidylyltransferase | CTP + 3-Deoxy-D-manno-2-octulosonate => CMP-3-deoxy-D-manno-octulosonate + Diphosphate | cytoplasm | 2.7.7.38 | g.2181.peg.1569 or g.2181.peg.1188 | -
CDOSKT: 3-deoxy-D-manno-octulosonic acid transferase | CMP-3-deoxy-D-manno-octulosonate + KDO-lipid IV(A) <=> CMP + H+ + KDO(2)-lipid IV(A) | cytoplasm | 2.4.99.13 | g.2181.peg.1519 | -
EDTXS1: Endotoxin Synthesis (lauroyl transferase) | Dodecanoyl-ACP (n-C12:0ACP) + KDO(2)-lipid IV(A) => acyl carrier protein + KDO(2)-lipid IV(A) with laurate | cytoplasm | 2.3.1.- | g.2181.peg.842 or g.2181.peg.1199 | -
EDTXS2: Endotoxin Synthesis (myristoyl transferase) | KDO(2)-lipid IV(A) with laurate + Myristoyl-ACP (n-C14:0ACP) => acyl carrier protein + KDO(2)-lipid (A) | cytoplasm | 2.3.1.- | - | -
HEPT1: heptosyltransferase I (LPS core synthesis) | ADP-L-glycero-D-manno-heptose + KDO(2)-lipid (A) => ADP + H+ + heptosyl-kdo2-lipidA | cytoplasm | 2.4.1.- | g.2181.peg.891 | -
HEPT2: heptosyltransferase II (LPS core synthesis) | ADP-L-glycero-D-manno-heptose + heptosyl-kdo2-lipidA => ADP + H+ + heptosyl-heptosyl-kdo2-lipidA | cytoplasm | 2.4.1.- | g.2181.peg.449 | -
HEPK1: LPS heptose kinase I (LPS core synthesis) | ATP + heptosyl-heptosyl-kdo2-lipidA => ADP + H+ + phospho-heptosyl-heptosyl-kdo2-lipidA | cytoplasm | 2.7.1.166 | - | -
HEPT3: heptosyltransferase III (LPS core synthesis) | ADP-L-glycero-D-manno-heptose + phospho-heptosyl-heptosyl-kdo2-lipidA => ADP + H+ + heptosyl-phospho-heptosyl-heptosyl-kdo2-lipidA | cytoplasm | 2.4.1.- | - | -
HEPK2: LPS heptose kinase II (LPS core synthesis) | ATP + heptosyl-phospho-heptosyl-heptosyl-kdo2-lipidA => ADP + H+ + phospho-heptosyl-phospho-heptosyl-heptosyl-kdo2-lipidA | cytoplasm | 2.7.1.167 | - | -
MOAT3C: 3-deoxy-D-manno-octulosonic acid transferase III (LPS core biosynthesis) | CMP-3-deoxy-D-manno-octulosonate + phospho-heptosyl-phospho-heptosyl-heptosyl-kdo2-lipidA => CMP + H+ + kdo-phospho-heptosyl-phospho-heptosyl-heptosyl-kdo2-lipidA | cytoplasm | 2.4.99.12 | - | -
RHAT1: rhamnosyltransferase I (LPS core biosynthesis) | dTDP-L-rhamnose + kdo-phospho-heptosyl-phospho-heptosyl-heptosyl-kdo2-lipidA => dTDP + H+ + inner core oligosaccharide lipid A (E coli) | cytoplasm | 2.4.1.- | - | -
GLCTR1: glucosyltransferase I (LPS core synthesis) | inner core oligosaccharide lipid A (E coli) + UDPglucose => glucosyl-inner core oligosaccharide lipid A + H+ + UDP | cytoplasm | 2.4.1.- | - | -
GALT1: galactosyltransferase I (LPS core synthesis) | glucosyl-inner core oligosaccharide lipid A + UDPglucose => galactosyl-glucosyl-inner core oligosaccharide lipid A + H+ + UDP | cytoplasm | 2.4.1.- | - | -
GLCTR2: glucosyltransferase II (LPS core synthesis) | galactosyl-glucosyl-inner core oligosaccharide lipid A + UDPglucose => glucosyl-galactosyl-glucosyl-inner core oligosaccharide lipid A + H+ + UDP | cytoplasm | 2.4.1.- | - | -
GLCTR3: glucosyltransferase III (LPS core synthesis) | glucosyl-galactosyl-glucosyl-inner core oligosaccharide lipid A + UDPglucose => glucosyl-glucosyl-galactosyl-glucosyl-inner core oligosaccharide lipid A + H+ + UDP | cytoplasm | 2.4.1.- | - | -
HEPT4: heptosyltransferase IV (LPS core synthesis) | ADP-L-glycero-D-manno-heptose + glucosyl-glucosyl-galactosyl-glucosyl-inner core oligosaccharide lipid A => ADP + core oligosaccharide lipid A + H+ | cytoplasm | 2.4.1.56 | - | -
MOAT: 3-deoxy-D-manno-octulosonic acid transferase | CMP-3-deoxy-D-manno-octulosonate + 2,3,23-Tetrakis(beta-hydroxymyristoyl)-D-glucosaminyl-1,6-beta-D-glucosamine 1,4-bisphosphate => CMP + H+ + KDO-lipid IV(A) | cytoplasm | 2.4.99.12 | g.2181.peg.1519 | -
S7PIr: sedoheptulose 7-phosphate isomerase (reversible) | Sedoheptulose 7-phosphate <=> D-Glycero-D-manno-heptose 7-phosphate | cytoplasm | 5.3.1.- | - | -
GMHEPK: D-glycero-D-manno-heptose 7-phosphate kinase | ATP + D-Glycero-D-manno-heptose 7-phosphate => ADP + D-Glycero-D-manno-heptose 1,7-bisphosphate + H+ | cytoplasm | 2.7.1.167, 2.7.7.70 | - | -
GMHEPPA: D-glycero-D-manno-heptose 1,7-bisphosphate phosphatase | D-Glycero-D-manno-heptose 1,7-bisphosphate + H2O => D-Glycero-D-manno-heptose 1-phosphate + phosphate | cytoplasm | 3.1.3.82, 3.1.3.83 | g.2181.peg.772 | -
GMHEPAT: D-glycero-D-manno-hepose 1-phosphate adenyltransferase | ATP + D-Glycero-D-manno-heptose 1-phosphate + H+ => ADP-D-glycero-D-manno-heptose + Diphosphate | cytoplasm | 2.7.1.167, 2.7.7.70 | - | -
AGMHE: ADP-D-glycero-D-manno-heptose epimerase | ADP-D-glycero-D-manno-heptose => ADP-L-glycero-D-manno-heptose | cytoplasm | 5.1.3.20 | g.2181.peg.532 | -
TDPDRRr: dTDP-4-dehydrorhamnose reductase, reversible | dTDP-4-dehydro-6-deoxy-L-mannose(2-) + H+ + NADPH <=> dTDP-L-rhamnose + NADP+ | cytoplasm | 1.1.1.133 | g.2181.peg.823 or g.2181.peg.823 | -
UHGADA: UDP-3-O-acetylglucosamine deacetylase | H2O + UDP-3-O-(3-hydroxytetradecanoyl)-N-acetylglucosamine => Acetate + UDP-3-O-(3-hydroxytetradecanoyl)-D-glucosamine | cytoplasm | 3.5.1.108 | g.2181.peg.1405 | -
U23GAAT: UDP-3-O-(3-hydroxymyristoyl)glucosamine acyltransferase | (R)-3-Hydroxytetradecanoyl-[acyl-carrier protein] + UDP-3-O-(3-hydroxytetradecanoyl)-D-glucosamine => acyl carrier protein + H+ + UDP-2,3-bis(3-hydroxytetradecanoyl)glucosamine | cytoplasm | 2.3.1.191 | g.2181.peg.1033 | -
LPADSS: Lipid A disaccaride synthase | 2,3-Bis(3-hydroxytetradecanoyl)-beta-D-glucosaminyl 1-phosphate + UDP-2,3-bis(3-hydroxytetradecanoyl)glucosamine => H+ + Lipid A Disaccharide + UDP | cytoplasm | 2.4.1.182 | g.2181.peg.1633 | -
TDSK: Tetraacyldisaccharide 4kinase | ATP + Lipid A Disaccharide => ADP + H+ + 2,3,23-Tetrakis(beta-hydroxymyristoyl)-D-glucosaminyl-1,6-beta-D-glucosamine 1,4-bisphosphate | cytoplasm | 2.7.1.130 | g.2181.peg.1507 | -
USHD: UDP-sugar hydrolase | H2O + UDP-2,3-bis(3-hydroxytetradecanoyl)glucosamine => 2 H+ + 2,3-Bis(3-hydroxytetradecanoyl)-beta-D-glucosaminyl 1-phosphate + UMP | cytoplasm | 3.6.1.45 | g.2181.peg.1213 | -

Genes: g.2181.peg.532, g.2181.peg.1519, g.2181.peg.842, g.2181.peg.1199, g.2181.peg.772, g.2181.peg.891, g.2181.peg.449, g.2181.peg.1569, g.2181.peg.1188, g.2181.peg.1019, g.2181.peg.1822, g.2181.peg.1633, g.2181.peg.823, g.2181.peg.1507, g.2181.peg.1033, g.2181.peg.1405, g.2181.peg.1213